One subsystem of EMBL GEMs Vitreoscilla filiformis ATCC 15551, a genome-scale metabolic model of Vitreoscilla filiformis ATCC 15551: 13 reactions and 15 genes.
The model file names no subsystems; reactions are grouped by the subsystem or pathway that their identifiers have in BiGG, VMH, KEGG or MetaCyc, so a group may be only a fragment of its pathway.

1. Aspartate-semialdehyde dehydrogenase, EC 1.2.1.11
   L-Aspartate 4-semialdehyde + NADP+ + Phosphate <-> 4-Phospho-L-aspartate + H+ + NADPH  (cytosol)
   Genes: WP_089417599.1

2. Aspartate kinase, EC 2.7.2.4
   L-Aspartate + ATP <-> 4-Phospho-L-aspartate + ADP  (cytosol)
   Genes: WP_089416971.1

3. L-allo-threonine dehydrogenase, EC 1.1.1.381
   L-Allo-threonine + NADP+ <-> L-2-Amino-3-oxobutanoate + H+ + NADPH  (cytosol)

4. Dihydrodipicolinate synthase
   L-Aspartate 4-semialdehyde + Pyruvate -> 2,3-Dihydrodipicolinate + H+ + 2 H2O  (cytosol)
   Genes: WP_089417562.1

5. Dihydrodipicolinate reductase (NADPH), EC 1.3.1.26
   2,3-Dihydrodipicolinate + H+ + NADPH -> NADP+ + 2,3,4,5-Tetrahydrodipicolinate  (cytosol)
   Genes: WP_089418014.1

6. Tetrahydrodipicolinate succinylase, EC 2.3.1.117
   H2O + Succinyl-CoA + 2,3,4,5-Tetrahydrodipicolinate -> CoA + N-Succinyl-2-L-amino-6-oxoheptanedioate  (cytosol)
   Genes: WP_089417932.1 or WP_089418064.1

7. Succinyldiaminopimelate transaminase, EC 2.6.1.17
   2-Oxoglutarate + N-Succinyl-LL-2,6-diaminoheptanedioate <-> L-Glutamate + N-Succinyl-2-L-amino-6-oxoheptanedioate  (cytosol)
   Genes: WP_089416686.1 or WP_089417702.1

8. Homoserine kinase, EC 2.7.1.39
   ATP + L-Homoserine -> ADP + H+ + O-Phospho-L-homoserine  (cytosol)
   Genes: WP_089415572.1

9. Threonine synthase, EC 4.2.3.1
   H2O + O-Phospho-L-homoserine -> Phosphate + L-Threonine  (cytosol)
   Genes: WP_089417330.1

10. Succinyl-diaminopimelate desuccinylase, EC 3.5.1.18
   H2O + N-Succinyl-LL-2,6-diaminoheptanedioate -> LL-2,6-Diaminoheptanedioate + Succinate  (cytosol)
   Genes: WP_089416683.1 or WP_089416808.1

11. Diaminopimelate epimerase, EC 5.1.1.7
   LL-2,6-Diaminoheptanedioate <-> Meso-2,6-Diaminoheptanedioate  (cytosol)
   Genes: WP_089417951.1

12. Diaminopimelate decarboxylase, EC 4.1.1.20
   Meso-2,6-Diaminoheptanedioate + H+ -> CO2 + L-Lysine  (cytosol)
   Genes: WP_089417301.1

13. Lysine decarboxylase, EC 4.1.1.18
   H+ + L-Lysine -> 1,5-Diaminopentane + CO2  (cytosol)
   Genes: WP_089416737.1

Subsystem: Threonine and Lysine Metabolism